A KEGG organism pathway
Organism: Populus trichocarpa (black cottonwood) (Eukaryotes > Plants > Eudicots > Willow family)
Derived from the reference map by orthology, which does not show that the pathway is active here.

Genes
18100225: elongation factor 1-alpha [K03231]
18109220: elongation factor 1-alpha isoform X13 [K03231]
7457880: elongation factor 1-alpha isoform X2 [K03231]
7457883: elongation factor 1-alpha [K03231]
7489636: elongation factor 1-alpha [K03231]
7472601: uncharacterized protein LOC7472601 isoform X2 [K07562]
7487398: uncharacterized protein LOC7487398 isoform X1 [K07562]
7459012: GTP-binding nuclear protein Ran-3 [K07936]
7462975: GTP-binding nuclear protein Ran-3 [K07936]
7495759: GTP-binding nuclear protein Ran-3 [K07936]
7495760: GTP-binding nuclear protein Ran-3 [K07936]
7460662: nucleoprotein TPR [K09291]
7472685: SUMO-conjugating enzyme SCE1 [K10577]
7462984: DEAD-box ATP-dependent RNA helicase 15 [K12812; EC 5.6.2.7]
7468631: DEAD-box ATP-dependent RNA helicase 15 [K12812; EC 5.6.2.7]
7456930: uncharacterized protein LOC7456930 isoform X1 [K12875]
7477106: uncharacterized protein LOC7477106 [K12875]
7467378: RNA-binding protein Y14 [K12876]
7467973: RNA-binding protein Y14 [K12876]
7473605: RNA-binding protein Y14A [K12876]
18096320: protein mago nashi homolog [K12877]
18105080: protein mago nashi homolog [K12877]
7455804: THO complex subunit 1 [K12878]
7460257: THO complex subunit 1 [K12878]
18104229: THO complex subunit 2 isoform X1 [K12879]
7455213: THO complex subunit 2 [K12879]
7457665: THO complex subunit 3 [K12880]
18106285: THO complex subunit 4B [K12881]
18106636: THO complex subunit 4D isoform X1 [K12881]
7485720: THO complex subunit 4A [K12881]
7489584: THO complex subunit 4A [K12881]
7493558: THO complex subunit 4D isoform X1 [K12881]
7482342: nuclear cap-binding protein subunit 1 [K12882]
18106795: nuclear cap-binding protein subunit 2 [K12883]
7469563: nuclear cap-binding protein subunit 2 [K12883]
7456321: eukaryotic initiation factor 4A-3 [K13025; EC 5.6.2.7]
7492084: eukaryotic initiation factor 4A-3 [K13025; EC 5.6.2.7]
7470527: LOW QUALITY PROTEIN: uncharacterized protein LOC7470527 [K13114]
7478153: LOW QUALITY PROTEIN: uncharacterized protein LOC7478153 [K13114]
7454712: uncharacterized protein LOC7454712 isoform X1 [K13151]
7468613: uncharacterized protein LOC7468613 [K13171]
7485685: uncharacterized protein LOC7485685 isoform X2 [K13171]
7464925: THO complex subunit 5B [K13174]
18101254: THO complex subunit 6 [K13175]
18104189: THO complex subunit 7A [K13176]
7493911: THO complex subunit 7A isoform X1 [K13176]
7473907: exportin-5 [K14289]
7491102: protein EXPORTIN 1A isoform X3 [K14290]
7494401: protein EXPORTIN 1A isoform X1 [K14290]
7470719: phosphorylated adapter RNA export protein [K14291]
7460392: importin subunit beta-1 [K14293]
7464283: importin subunit beta-1 [K14293]
7468068: importin subunit beta-1 [K14293]
7475174: importin subunit beta-1 [K14293]
7455018: nuclear pore complex protein NUP98A isoform X2 [K14297]
7478294: nuclear pore complex protein NUP96 [K14297]
7478293: protein RAE1 [K14298]
7497837: nucleoporin SEH1 [K14299]
7489857: nuclear pore complex protein Nup133 [K14300]
18094702: nuclear pore complex protein Nup107 [K14301]
7477792: nuclear pore complex protein Nup160 [K14303]
7476700: nuclear pore complex protein Nup85 [K14304]
112327891: nuclear pore complex protein Nup43 [K14305]
18105154: nuclear pore complex protein Nup62 [K14306]
7477983: nucleoporin p58/p45 [K14307]
7477029: nuclear pore complex protein NUP54 [K14308]
7485204: nuclear pore complex protein NUP93A [K14309]
18100107: nuclear pore complex protein Nup205 [K14310]
7472148: nuclear pore complex protein Nup188 [K14311]
7457802: nuclear pore complex protein Nup155 [K14312]
7475094: nuclear pore complex protein Nup53 [K14313]
18095321: nuclear pore complex protein Nup210 [K14314]
7455768: nucleoporin NDC1 [K14315]
7461338: nuclear pore complex protein Nup214 [K14317]
7480697: RAN GTPase-activating protein 1 [K14319]
7464063: aladin [K14320]
7454904: nucleoporin-like protein 2 [K14321]
18103443: RNA-binding protein with serine-rich domain 1 [K14325]
18094225: regulator of nonsense transcripts 1 homolog [K14326; EC 5.6.2.5, 5.6.2.3]
18096919: regulator of nonsense transcripts 1 homolog isoform X1 [K14326; EC 5.6.2.5, 5.6.2.3]
18098334: regulator of nonsense transcripts UPF3 isoform X1 [K14328]
18111147: regulator of nonsense transcripts UPF3 isoform X1 [K14328]
7475778: regulator of nonsense transcripts UPF3 isoform X1 [K14328]
7457403: exportin-2 [K18423]
18100101: DEAD-box ATP-dependent RNA helicase 38 [K18655; EC 5.6.2.7]
7480949: nucleoporin GLE1 [K18723]
7453659: transportin-1 [K18752]
7474988: transportin-1 [K18752]
7460688: uncharacterized protein LOC7460688 [K20221]
7492941: uncharacterized protein LOC7492941 isoform X1 [K20221]
112327272: importin subunit beta-3-like [K20222]
18100970: uncharacterized protein LOC18100970 [K20222]
18106571: uncharacterized protein LOC18106571 [K20222]
7456941: uncharacterized protein LOC7456941 isoform X1 [K20222]
7457697: uncharacterized protein LOC7457697 [K20222]
7463573: uncharacterized protein LOC7463573 [K20222]
7474658: uncharacterized protein LOC7474658 [K20222]
7462036: importin beta-like SAD2 [K20223]
7466184: importin beta-like SAD2 [K20223]
127905687: uncharacterized protein LOC127905687 [K20224]
7471121: uncharacterized protein LOC7471121 [K20224]
7494557: uncharacterized protein LOC7494557 [K20724]
7460368: importin-11 [K25201]
7487185: exportin-4 [K25203]

The pathway described above: Nucleocytoplasmic transport - Populus trichocarpa (black cottonwood)
KEGG pathway pop03013
Class: Genetic Information Processing > Translation
